EMBL GEMs Thermocrinis albus DSM 14484: Pentose phosphate pathway
Organism: Thermocrinis albus DSM 14484
8 reactions and 7 genes.
The model file names no subsystems; reactions are grouped by the subsystem or pathway that their identifiers have in BiGG, VMH, KEGG or MetaCyc, so a group may be only a fragment of its pathway.

reaction | equation | compartment | EC | gene rule | PMID
G6PDH2r: Glucose 6-phosphate dehydrogenase | D-Glucose 6-phosphate + NADP+ <-> 6-phospho-D-glucono-1,5-lactone + H+ + NADPH | cytosol | 1.1.1.49 | WP_012992613.1 | -
PGL: 6-phosphogluconolactonase | 6-phospho-D-glucono-1,5-lactone + H2O -> 6-Phospho-D-gluconate + H+ | cytosol | 3.1.1.31 | WP_012992612.1 | -
GND: Phosphogluconate dehydrogenase | 6-Phospho-D-gluconate + NADP+ -> CO2 + NADPH + D-Ribulose 5-phosphate | cytosol | 1.1.1.44 | WP_012992614.1 | -
RPE: Ribulose 5-phosphate 3-epimerase | D-Ribulose 5-phosphate <-> D-Xylulose 5-phosphate | cytosol | 5.1.3.1 | WP_012991648.1 | -
TKT1: Transketolase | Alpha-D-Ribose 5-phosphate + D-Xylulose 5-phosphate <-> Glyceraldehyde 3-phosphate + Sedoheptulose 7-phosphate | cytosol | 2.2.1.1 | WP_012992419.1 | -
TALA: Transaldolase | Glyceraldehyde 3-phosphate + Sedoheptulose 7-phosphate <-> D-Erythrose 4-phosphate + D-Fructose 6-phosphate | cytosol | 2.2.1.2 | WP_012992029.1 | -
TKT2: Transketolase | D-Erythrose 4-phosphate + D-Xylulose 5-phosphate <-> D-Fructose 6-phosphate + Glyceraldehyde 3-phosphate | cytosol | 2.2.1.1 | WP_012992419.1 | -
RPI: Ribose-5-phosphate isomerase | Alpha-D-Ribose 5-phosphate <-> D-Ribulose 5-phosphate | cytosol | 5.3.1.6 | WP_012991603.1 | -

Genes: WP_012992613.1, WP_012992614.1, WP_012992612.1, WP_012991648.1, WP_012991603.1, WP_012992029.1, WP_012992419.1